# Cell wall organisation > hemicellulose > xylan > biosynthesis > xylosyltransferase activities > xylosyltransferase (IRX9)

Organism: Spirodela polyrhiza
Source: MapMan bin assignment (MapMan store resource 545)

Genes assigned to this bin (3):
- spipo23g0032500
- spipo29g0019200
- spipo9g0032100

Identifier: 21.2.2.1.3.1
Parent bin: Cell wall organisation > hemicellulose > xylan > biosynthesis > xylosyltransferase activities
